Organism: Paragemmobacter kunshanensis. Proteins placed by automatic annotation (unreviewed entries).

Sub-pathway: L-lysine from L-alpha-aminoadipate (fungal route)
Step 3 of 3: saccharopine dehydrogenase (NAD(+), L-lysine-forming) (EC 1.5.1.7). Genes: G5V65_01405 (A0A6M1TR52)
  L-saccharopine + NAD(+) + H2O = L-lysine + 2-oxoglutarate + NADH + H(+) [RHEA:12440]

Pathway: L-lysine biosynthesis via AAA pathway (amino-acid biosynthesis) in Paragemmobacter kunshanensis.
